7,8-dihydroneopterin triphosphate biosynthesis in Laccaria amethystina LaAM-08-1

Class: Cofactor biosynthesis. Proteins placed by automatic annotation (unreviewed entries).

Other members. Genes: K443DRAFT_672499 (A0A0C9XU66)
